L-arginine biosynthesis in Cryobacterium algoritolerans

Class: Amino-acid biosynthesis. Proteins placed by automatic annotation (unreviewed entries).

Sub-pathway: N(2)-acetyl-L-ornithine from L-glutamate
Step 1 of 4: amino-acid N-acetyltransferase (EC 2.3.1.1); glutamate N-acetyltransferase (EC 2.3.1.35). Genes: argJ (E3O19_07850, A0A4R8WWU1)
  L-glutamate + acetyl-CoA = N-acetyl-L-glutamate + CoA + H(+) [RHEA:24292]
  N(2)-acetyl-L-ornithine + L-glutamate = N-acetyl-L-glutamate + L-ornithine [RHEA:15349]
Step 2 of 4: acetylglutamate kinase (EC 2.7.2.8). Genes: argB (E3O19_07845, A0A4R8WU40)
  N-acetyl-L-glutamate + ATP = N-acetyl-L-glutamyl 5-phosphate + ADP [RHEA:14629]
Step 3 of 4: N-acetyl-gamma-glutamyl-phosphate reductase (EC 1.2.1.38). Genes: argC (E3O19_07855, A0A4R8WUY2)
  N-acetyl-L-glutamate 5-semialdehyde + phosphate + NADP(+) = N-acetyl-L-glutamyl 5-phosphate + NADPH + H(+) [RHEA:21588]

Sub-pathway: carbamoyl phosphate from bicarbonate
Step 1 of 1: carbamoyl-phosphate synthase (glutamine-hydrolyzing) (EC 6.3.5.5). Genes: carA (E3O19_09855, A0A4V6QH03)
  hydrogencarbonate + L-glutamine + 2 ATP + H2O = carbamoyl phosphate + L-glutamate + 2 ADP + phosphate + 2 H(+) [RHEA:18633]
  L-glutamine + H2O = L-glutamate + NH4(+) [RHEA:15889]
Step 1 of 1: carbamoyl-phosphate synthase (glutamine-hydrolyzing) (EC 6.3.5.5); carbamoyl-phosphate synthase (ammonia) (EC 6.3.4.16). Genes: carB (E3O19_09860, A0A4R8WUK8)
  hydrogencarbonate + L-glutamine + 2 ATP + H2O = carbamoyl phosphate + L-glutamate + 2 ADP + phosphate + 2 H(+) [RHEA:18633]
  hydrogencarbonate + NH4(+) + 2 ATP = carbamoyl phosphate + 2 ADP + phosphate + 2 H(+) [RHEA:18029]

Sub-pathway: L-arginine from L-ornithine and carbamoyl phosphate
Step 2 of 3: argininosuccinate synthase (EC 6.3.4.5). Genes: argG (E3O19_07830, A0A4R8WTX7)
  L-citrulline + L-aspartate + ATP = 2-(N(omega)-L-arginino)succinate + AMP + diphosphate + H(+) [RHEA:10932]
Step 3 of 3: argininosuccinate lyase (EC 4.3.2.1). Genes: argH (E3O19_07825, A0A4V3IF38)
  2-(N(omega)-L-arginino)succinate = fumarate + L-arginine [RHEA:24020]
